# Toll-like receptor signaling pathway - Prunus avium (sweet cherry)
KEGG pathway pavi04620
Organism: Prunus avium (sweet cherry) (Eukaryotes > Plants > Eudicots > Rose family)
Derived from the reference map by orthology, which does not show that the pathway is active here.
Class: Organismal Systems > Immune system

Interactions and regulation (reference wiring, genes placed by orthology):
* Key: -> activation, -| inhibition, => induced expression, =| repressed expression, --- binding, -+- dissociation, ..> indirect effect, -/- lost interaction, ... state change.
* MKK6 phosphorylates 110752787 [ERK]

Genes:
* 110766655: putative BPI/LBP family protein At1g04970 [K05399]
* 110769135: putative BPI/LBP family protein At1g04970 isoform X1 [K05399]
* 110772441: putative BPI/LBP family protein At1g04970 [K05399]
* 110748520: rac-like GTP-binding protein RAC2 [K04392]
* ROP9 (110751156): rac-like GTP-binding protein ARAC7 [K04392]
* 110753757: rac-like GTP-binding protein 5 [K04392]
* 110758693: rac-like GTP-binding protein ARAC1 [K04392]
* 110764167: rac-like GTP-binding protein ARAC4 [K04392]
* 110766890: rac-like GTP-binding protein 3 [K04392]
* 110771263: rac-like GTP-binding protein 5 [K04392]
* 110773183: rac-like GTP-binding protein RAC2 [K04392]
* MKK6 (110751155): mitogen-activated protein kinase kinase 6 isoform X1 [K04368; EC 2.7.12.2]
* 110752787: mitogen-activated protein kinase homolog NTF6 [K04371; EC 2.7.11.24]
